One subsystem of 419474.10 (emmamglass/ProbioticsAndWomensHealth), a genome-scale metabolic model of Brucella haematophila: 22 reactions and 52 genes.
The model file names no subsystems; reactions are grouped by the subsystem or pathway that their identifiers have in BiGG, VMH, KEGG or MetaCyc, so a group may be only a fragment of its pathway.
Identifiers like bof:FQV39_06810 are KEGG genes, often of other species, which seem to stand in for this genome's matching genes.

reaction | equation | compartment | EC | gene rule | PMID
2-Oxosuccinamate amidohydrolase | 2-Oxosuccinamate + H2O <=> Oxaloacetate + NH3 | cytosol | 3.5.1.-, 3.5.1.3 | bof:FQV39_06810 or pkd:F8A10_13615 or hgn:E6W36_08880 | -
2-oxoglutarate-glutamate aminotransferase | 2-Oxoglutarate + L-Aspartate <=> L-Glutamate + Oxaloacetate | cytosol | 2.6.1.1 | kcr:Kcr_1206 or och:CES85_1715 or ngl:RG1141_CH33320 or neo:CYG48_19230 or aum:AURMO_01478 or pmut:DPM13_18890 or och:CES85_3617 or six:BSY16_4937 | -
Glutamate-Ammonia Ligase | NH3 + L-Glutamate + ATP => ADP + Phosphate + L-Glutamine + H+ | cytosol | 6.3.1.2 | oah:DR92_4097 or oan:Oant_3881 or oan:Oant_3936 or oan:Oant_2087 or ead:OV14_0164 | -
GOGAT | NADP + 2 L-Glutamate <=> NADPH + 2-Oxoglutarate + L-Glutamine + H+ | cytosol | 1.4.1.13 | oan:Oant_4277 or oan:Oant_4276 | -
2-Oxoglutaramate amidohydrolase | 2-Oxoglutaramate + H2O <=> 2-Oxoglutarate + NH3 | cytosol | 3.5.1.-, 3.5.1.111, 3.5.1.3 | bof:FQV39_06810 or pkd:F8A10_13615 or hgn:E6W36_08880 | -
Glutamate Dehydrogenase 2 | H2O + NADP + L-Glutamate <=> NADPH + NH3 + 2-Oxoglutarate + H+ | cytosol | 1.4.1.3, 1.4.1.4 | oan:Oant_4277 or sacz:AOT14_29160 or smeg:C770_GR4pC1309 or bsed:DN745_13215 or oan:Oant_4276 | -
L-Glutamate:NAD+ oxidoreductase (deaminating) | H2O + NAD + L-Glutamate <=> NADH + NH3 + 2-Oxoglutarate + H+ | cytosol | 1.4.1.2, 1.4.1.3, 1.4.1.4 | bsed:DN745_13215 or oah:DR92_634 | -
Gaba Transaminase | 2-Oxoglutarate + GABA <=> L-Glutamate + 4-Oxobutanoate | cytosol | 2.6.1.19 | pami:JCM7686_3367 or msao:MYCSP_20630 | -
Glucosamine--Fructose-6-Phosphate Aminotransferase (Isomerizing) | L-Glutamine + D-fructose-6-phosphate <=> L-Glutamate + D-Glucosamine phosphate | cytosol | 2.6.1.16 | oan:Oant_3643 or cyn:Cyan7425_4894 or fil:BN1229_v1_2661 or oan:Oant_1455 or red:roselon_00100 | -
(S)-1-Pyrroline-5-Carboxylate:Nadp+ Oxidoreductase | 2 H2O + NADP + 1-Pyrroline-5-carboxylate <=> NADPH + L-Glutamate + H+ | cytosol | 1.5.1.12 | oan:Oant_3846 | -
1-Pyrroline-5-Carboxylate Dehydrogenase | 2 H2O + NAD + 1-Pyrroline-5-carboxylate <=> NADH + L-Glutamate + H+ | cytosol | 1.5.1.12 | oan:Oant_3846 | -
Succinate-Semialdehyde Dehydrogenase (Nad(P)+) | 4-Oxobutanoate + H2O + NADP <=> NADPH + Succinate + 2 H+ | cytosol | 1.2.1.16, 1.2.1.79 | pha:PSHAa1590 or hee:hmeg3_06930 or och:CES85_3440 or och:CES85_2020 or six:BSY16_5815 | -
Succinate-semialdehyde dehydrogenase | H2O + NAD + 4-Oxobutanoate <=> NADH + Succinate + 2 H+ | cytosol | 1.2.1.16, 1.2.1.24 | pha:PSHAa1590 or hee:hmeg3_06930 or och:CES85_3440 or och:CES85_2020 or six:BSY16_5815 | -
AS | H2O + ATP + L-Aspartate + L-Glutamine => PPi + AMP + L-Glutamate + 2 H+ + L-Asparagine | cytosol | 6.3.5.4 | brn:D1F64_16755 or oan:Oant_2962 | -
ASNN | L-Asparagine + H2O => NH3 + L-Aspartate | cytosol | 3.5.1.1, 3.5.1.38 | oan:Oant_3399 or oan:Oant_0630 | -
L-Aspartate ammonia-lyase | L-Aspartate <=> NH3 + Fumarate | cytosol | 3.5.1.38, 4.3.1.1 | nev:NTE_00759 | -
2-(Nomega-L-arginino)succinate arginine-lyase (fumarate-forming) | L-Argininosuccinate <=> L-Arginine + Fumarate | cytosol | 4.3.2.1 | dav:DESACE_00540 or cbol:CGC65_22565 or oan:Oant_0999 | -
ARGSS | ATP + L-Aspartate + Citrulline => PPi + AMP + 2 H+ + L-Argininosuccinate | cytosol | 6.3.4.5 | oah:DR92_161 | -
L-ASPARTATE-OXIDASE-RXN | H2O + O2 + L-Aspartate => NH3 + H2O2 + Oxaloacetate | cytosol | 1.4.3.16, 1.4.3.2 | nad:NCTC11293_06026 or oah:DR92_2510 | -
L-Aspartate 4-Carboxy-Lyase (L-Alanine-Forming) | L-Aspartate + H+ => CO2 + L-Alanine | cytosol | 4.1.1.12 | oan:Oant_3483 | -
L-Alanine:NAD+ oxidoreductase (deaminating) | H2O + NAD + L-Alanine <=> NADH + NH3 + Pyruvate + H+ | cytosol | 1.4.1.1 | roy:G3A56_16575 | -
GLUN | H2O + L-Glutamine => NH3 + L-Glutamate | cytosol | 3.5.1.2, 3.5.1.38, 6.3.5.4 | kfv:AS188_06165 or brj:BKD03_14380 or haxi:HAALTHF_04080n or ops:A8A54_06985 | -

Subsystem: Alanine, aspartate and glutamate metabolism